Thiamine diphosphate biosynthesis in Hyphomonas polymorpha PS728

Class: Cofactor biosynthesis. Proteins placed by automatic annotation (unreviewed entries).

Sub-pathway: thiamine phosphate from 4-amino-2-methyl-5-diphosphomethylpyrimidine and 4-methyl-5-(2-phosphoethyl)-thiazole
Step 1 of 1: thiamine phosphate synthase (EC 2.5.1.3). Genes: thiE (HPO_05115, A0A062VM28)
  4-methyl-5-(2-phosphooxyethyl)-thiazole + 4-amino-2-methyl-5-(diphosphooxymethyl)pyrimidine + H(+) = thiamine phosphate + diphosphate [RHEA:22328]
  2-[(2R,5Z)-2-carboxy-4-methylthiazol-5(2H)-ylidene]ethyl phosphate + 4-amino-2-methyl-5-(diphosphooxymethyl)pyrimidine + 2 H(+) = thiamine phosphate + CO2 + diphosphate [RHEA:47844]
  2-(2-carboxy-4-methylthiazol-5-yl)ethyl phosphate + 4-amino-2-methyl-5-(diphosphooxymethyl)pyrimidine + 2 H(+) = thiamine phosphate + CO2 + diphosphate [RHEA:47848]

Sub-pathway: thiamine diphosphate from thiamine phosphate
Step 1 of 1: thiamine-phosphate kinase (EC 2.7.4.16). Genes: thiL (HPO_03269, A0A062VNP8)
  thiamine phosphate + ATP = thiamine diphosphate + ADP [RHEA:15913]

Not placed at a step:
Member: phosphomethylpyrimidine synthase (EC 4.1.99.17). Genes: thiC (HPO_14666, A0A062VB39)
  5-amino-1-(5-phospho-beta-D-ribosyl)imidazole + S-adenosyl-L-methionine = 4-amino-2-methyl-5-(phosphooxymethyl)pyrimidine + CO + 5'-deoxyadenosine + formate + L-methionine + 3 H(+) [RHEA:24840]
Member: thiazole synthase (EC 2.8.1.10). Genes: thiG (HPO_03664, A0A062VMN3)
  [ThiS sulfur-carrier protein]-C-terminal-Gly-aminoethanethioate + 2-iminoacetate + 1-deoxy-D-xylulose 5-phosphate = [ThiS sulfur-carrier protein]-C-terminal Gly-Gly + 2-[(2R,5Z)-2-carboxy-4-methylthiazol-5(2H)-ylidene]ethyl phosphate + 2 H2O + H(+) [RHEA:26297]
Other members. Genes: HPO_17500 (A0A062V9Z3)
